MapMan bin: Cell wall organisation > hemicellulose > heteromannan > biosynthesis > mannan synthase activities
Species: Brassica rapa
Database: MapMan bin assignment (PLAZA 5.0)
Identifier: 21.2.3.1.1
Parent bin: Cell wall organisation > hemicellulose > heteromannan > biosynthesis
Child terms with annotated genes: Cell wall organisation > hemicellulose > heteromannan > biosynthesis > mannan synthase activities > mannan synthase (CSLA) (13); Cell wall organisation > hemicellulose > heteromannan > biosynthesis > mannan synthase activities > mannan synthase (CSLD) (10)

Cell wall organisation > hemicellulose > heteromannan > biosynthesis > mannan synthase activities > mannan synthase (CSLA) (13):
- BraA10t44355Z
- BraA03t10396Z
- BraA03t11216Z
- BraA09t39612Z
- BraA03t09515Z
- BraA10t45275Z
- BraA03t10089Z
- BraA07t29117Z
- BraA03t14095Z
- BraA10t43902Z
- BraA02t05682Z
- BraA04t18210Z
- BraA09t40350Z

Cell wall organisation > hemicellulose > heteromannan > biosynthesis > mannan synthase activities > mannan synthase (CSLD) (10):
- BraA01t00006Z
- BraA01t04597Z
- BraA02t05350Z
- BraA04t18046Z
- BraA05t20189Z
- BraA05t21396Z
- BraA06t27781Z
- BraA10t42418Z
- BraA10t44292Z
- BraSC90t46698Z
